Propanoyl-CoA degradation in Cavenderia fasciculata

Class: Metabolic intermediate metabolism. Proteins placed by automatic annotation (unreviewed entries).

Sub-pathway: succinyl-CoA from propanoyl-CoA
Step 1 of 3: propionyl-CoA carboxylase (EC 6.4.1.3). Genes: pccA (DFA_03035, F4PGF7)
  propanoyl-CoA + hydrogencarbonate + ATP = (S)-methylmalonyl-CoA + ADP + phosphate + H(+) [RHEA:23720]
